MapMan bin: Protein homeostasis > proteolysis > metallopeptidase activities > M3-class metalloprotease (Thimet)
Species: Glycine max
Database: MapMan bin assignment (MapMan store resource 533)
Identifier: 19.4.5.1
Parent bin: Protein homeostasis > proteolysis > metallopeptidase activities

Genes assigned to this bin (5):
glyma.11g247100 LOC100776634 LOC100780377 LOC100793518 LOC100794972
